A KEGG organism pathway
Organism: Mycolicibacterium goodii (Prokaryotes > Bacteria > Actinomycetota > Mycolicibacterium)
Genes are placed on KEGG's reference pathway by orthology. The organism may not use every step.

## Reactions
(3S,6R)-6-Isopropenyl-3-methyl-2-oxo-oxepanone => (5R)-6-Hydroxy-5-isopropenyl-2-methylhexanoate. (3S,6R)-6-Isopropenyl-3-methyl-2-oxo-oxepanone + H2O <=> (5R)-6-Hydroxy-5-isopropenyl-2-methylhexanoate (R06391, EC 3.1.1.83). Catalysed by epsilon-lactone hydrolase: AFA91_24835.
(4R,7R)-4-Isopropenyl-7-methyl-2-oxo-oxepanone => (3R)-6-Hydroxy-3-isopropenyl-heptanoate. (4R,7R)-4-Isopropenyl-7-methyl-2-oxo-oxepanone + H2O <=> (3R)-6-Hydroxy-3-isopropenyl-heptanoate (R06390, EC 3.1.1.83). Catalysed by epsilon-lactone hydrolase: AFA91_24835.
Perillyl aldehyde => Perillic acid. Perillyl aldehyde + H2O + NAD+ <=> Perillic acid + NADH + H+ (R06366, EC 1.2.1.3). Catalysed by aldehyde dehydrogenase (NAD+): AFA91_03750, AFA91_08340, AFA91_08375, AFA91_08460, AFA91_09440, AFA91_09815, AFA91_11425, AFA91_16610, AFA91_19475, AFA91_19560, AFA91_19845, AFA91_22835.
(3S,6S)-6-Isopropenyl-3-methyl-2-oxo-oxepanone => (5S)-6-Hydroxy-5-isopropenyl-2-methylhexanoate. (3S,6S)-6-Isopropenyl-3-methyl-2-oxo-oxepanone + H2O <=> (5S)-6-Hydroxy-5-isopropenyl-2-methylhexanoate (R06393, EC 3.1.1.83). Catalysed by epsilon-lactone hydrolase: AFA91_24835.
(4S,7R)-4-Isopropenyl-7-methyl-2-oxo-oxepanone => (3S)-6-Hydroxy-3-isopropenyl-heptanoate. (4S,7R)-4-Isopropenyl-7-methyl-2-oxo-oxepanone + H2O <=> (3S)-6-Hydroxy-3-isopropenyl-heptanoate (R06392, EC 3.1.1.83). Catalysed by epsilon-lactone hydrolase: AFA91_24835.
(R)-Limonene => Limonene-1,2-epoxide. (R)-Limonene + NADH + Oxygen + H+ <=> Limonene-1,2-epoxide + NAD+ + H2O (R06398, EC 1.14.13.107). Catalysed by limonene 1,2-monooxygenase: AFA91_09645, AFA91_10240.
Limonene-1,2-epoxide => Limonene-1,2-diol. Limonene-1,2-epoxide + H2O <=> Limonene-1,2-diol (R05784, EC 3.3.2.8). Catalysed by limonene-1,2-epoxide hydrolase: AFA91_25990.
(S)-Limonene => (4S)-Limonene-1,2-epoxide. (S)-Limonene + NADH + H+ + Oxygen <=> (4S)-Limonene-1,2-epoxide + NAD+ + H2O (R09385, EC 1.14.13.107). Catalysed by limonene 1,2-monooxygenase: AFA91_09645, AFA91_10240.
(4S)-Limonene-1,2-epoxide => (1R,2R,4S)-Limonene-1,2-diol. (4S)-Limonene-1,2-epoxide + H2O <=> (1R,2R,4S)-Limonene-1,2-diol (R09387, EC 3.3.2.8). Catalysed by limonene-1,2-epoxide hydrolase: AFA91_25990.
(S)-Limonene => (4S)-Limonene-1,2-epoxide. (S)-Limonene + NADPH + Oxygen + H+ <=> (4S)-Limonene-1,2-epoxide + NADP+ + H2O (R09389, EC 1.14.13.107). Catalysed by limonene 1,2-monooxygenase: AFA91_09645, AFA91_10240.
(R)-Limonene => Limonene-1,2-epoxide. (R)-Limonene + NADPH + Oxygen + H+ <=> Limonene-1,2-epoxide + NADP+ + H2O (R09393, EC 1.14.13.107). Catalysed by limonene 1,2-monooxygenase: AFA91_09645, AFA91_10240.

The pathway described above: Limonene and pinene degradation - Mycolicibacterium goodii
KEGG pathway mgo00903
Class: Metabolism > Metabolism of terpenoids and polyketides
